DUMP biosynthesis in Neptunomonas concharum

Class: Pyrimidine metabolism. Proteins placed by automatic annotation (unreviewed entries).

Sub-pathway: dUMP from dCTP (dUTP route)
Step 1 of 2: dCTP deaminase (EC 3.5.4.13). Genes: dcd (F0U83_11230, A0A5P1RC76)
  dCTP + H2O + H(+) = dUTP + NH4(+) [RHEA:22680]
Step 2 of 2: dUTP diphosphatase (EC 3.6.1.23). Genes: dut (F0U83_14835, A0A5P1RE34)
  dUTP + H2O = dUMP + diphosphate + H(+) [RHEA:10248]
